Organism: Lactuca sativa
Source: MapMan bin assignment (PLAZA 5.0)

Genes assigned to this bin (1):
- Lsat_1_v5_gn_1_47181

MapMan bin: RNA processing > RNA surveillance > exosome complex > EXO9 core complex > component RRP46
Identifier: 16.4.1.1.6
Parent bin: RNA processing > RNA surveillance > exosome complex > EXO9 core complex
